# Glycine, serine and threonine metabolism - Corynebacterium guangdongense
KEGG pathway cgf00260
Organism: Corynebacterium guangdongense (Prokaryotes > Bacteria > Actinomycetota > Corynebacterium)
Derived from the reference map by orthology, which does not show that the pathway is active here.
Class: Metabolism > Amino acid metabolism

Threonine biosynthesis, aspartate => homoserine => threonine (module M00018, complete in this genome)
1) L-Aspartate => 4-Phospho-L-aspartate. ATP + L-Aspartate <=> ADP + 4-Phospho-L-aspartate (R00480, EC 2.7.2.4). Catalysed by aspartate kinase: lysC (CGUA_00995).
2) 4-Phospho-L-aspartate => L-Aspartate 4-semialdehyde. L-Aspartate 4-semialdehyde + Orthophosphate + NADP+ <=> 4-Phospho-L-aspartate + NADPH + H+ (R02291, EC 1.2.1.11). Catalysed by aspartate-semialdehyde dehydrogenase: asd (CGUA_01000).
3) L-Aspartate 4-semialdehyde <=> L-Homoserine. L-Homoserine + NAD+ <=> L-Aspartate 4-semialdehyde + NADH + H+ (R01773, EC 1.1.1.3). Catalysed by homoserine dehydrogenase: hom (CGUA_05360). Alternatively: L-Homoserine + NADP+ <=> L-Aspartate 4-semialdehyde + NADPH + H+ (R01775, EC 1.1.1.3). Catalysed by homoserine dehydrogenase: hom.
4) L-Homoserine => O-Phospho-L-homoserine. ATP + L-Homoserine <=> ADP + O-Phospho-L-homoserine (R01771, EC 2.7.1.39). Catalysed by homoserine kinase: thrB (CGUA_05365).
5) O-Phospho-L-homoserine => L-Threonine. O-Phospho-L-homoserine + H2O <=> L-Threonine + Orthophosphate (R01466, EC 4.2.3.1). Catalysed by threonine synthase: thrC (CGUA_09040).

Serine biosynthesis, glycerate-3P => serine (module M00020, complete in this genome)
1) 3-Phospho-D-glycerate <=> 3-Phosphonooxypyruvate. 3-Phospho-D-glycerate + NAD+ <=> 3-Phosphonooxypyruvate + NADH + H+ (R01513, EC 1.1.1.95). Catalysed by D-3-phosphoglycerate dehydrogenase / 2-oxoglutarate reductase: serA (CGUA_05850).
2) 3-Phosphonooxypyruvate <=> O-Phospho-L-serine. O-Phospho-L-serine + 2-Oxoglutarate <=> 3-Phosphonooxypyruvate + L-Glutamate (R04173, EC 2.6.1.52). Catalysed by phosphoserine aminotransferase: serC (CGUA_03865).
3) O-Phospho-L-serine => L-Serine. O-Phospho-L-serine + H2O <=> L-Serine + Orthophosphate (R00582, EC 3.1.3.3). Catalysed by phosphoserine phosphatase: serB3 (CGUA_10950).

Glycine cleavage system (module M00621, complete in this genome)
1) Glycine + Lipoylprotein <=> [Protein]-S8-aminomethyldihydrolipoyllysine + CO2 (R03425, EC 1.4.4.2). Catalysed by glycine cleavage system P protein (glycine dehydrogenase): gcvP (CGUA_08915).
2) [Protein]-S8-aminomethyldihydrolipoyllysine + Tetrahydrofolate <=> Dihydrolipoylprotein + 5,10-Methylenetetrahydrofolate + Ammonia (R04125, EC 2.1.2.10). Catalysed by glycine cleavage system T protein (aminomethyltransferase): gcvT1 (CGUA_08910), gcvT2 (CGUA_08920).
3) Dihydrolipoylprotein => Lipoylprotein. Dihydrolipoylprotein + NAD+ <=> Lipoylprotein + NADH + H+ (R03815, EC 1.8.1.4). Catalysed by dihydrolipoyl dehydrogenase: lpd (CGUA_01400).
4) From the substrate of step 2: Glycine + Tetrahydrofolate => Ammonia + 5,10-Methylenetetrahydrofolate. Glycine + Tetrahydrofolate + NAD+ <=> 5,10-Methylenetetrahydrofolate + Ammonia + CO2 + NADH + H+ (R01221, EC 1.4.1.27). Catalysed by glycine cleavage system P protein (glycine dehydrogenase): gcvP; dihydrolipoyl dehydrogenase: lpd; glycine cleavage system T protein (aminomethyltransferase): gcvT1, gcvT2; glycine cleavage system H protein: gcvH (CGUA_08925).

Betaine degradation, bacteria, betaine => pyruvate (module M00975, partly present)
1) Betaine => N,N-Dimethylglycine. Reaction R13016. No gene is listed for this step.
2) N,N-Dimethylglycine => Sarcosine. Reaction R01564 or R01565 or R13028. No gene is listed for this step.
3) Sarcosine => Glycine. Sarcosine + H2O + Oxygen <=> Glycine + Formaldehyde + Hydrogen peroxide (R00610, EC 1.5.3.1). Catalysed by sarcosine oxidase: soxA (CGUA_02325).
4) Glycine <=> L-Serine. 5,10-Methylenetetrahydrofolate + Glycine + H2O <=> Tetrahydrofolate + L-Serine (R00945, EC 2.1.2.1). Catalysed by glycine hydroxymethyltransferase: glyA1 (CGUA_04565).
5) L-Serine => Pyruvate. L-Serine <=> Pyruvate + Ammonia (R00220, EC 4.3.1.17, 4.3.1.19). Catalysed by L-serine dehydratase: tdcG (CGUA_04320); threonine dehydratase: ilvA (CGUA_08570).

Further reactions
  L-Threonine => 2-Oxobutanoate. L-Threonine <=> 2-Oxobutanoate + Ammonia (R00996, EC 4.3.1.19). Catalysed by threonine dehydratase: ilvA.
  D-Serine <=> Pyruvate. D-Serine <=> Pyruvate + Ammonia (R00221, EC 4.3.1.18). Catalysed by D-serine dehydratase: dsdA (CGUA_05875).
  L-Serine => L-Tryptophan. L-Serine + Indoleglycerol phosphate <=> L-Tryptophan + D-Glyceraldehyde 3-phosphate + H2O (R02722, EC 4.2.1.20). Catalysed by tryptophan synthase alpha chain: trpA (CGUA_12985); tryptophan synthase beta chain: trpB (CGUA_12980).
  D-Glycerate => 2-Phospho-D-glycerate. D-Glycerate + ATP <=> 2-Phospho-D-glycerate + ADP (R08572, EC 2.7.1.165). Catalysed by glycerate 2-kinase: garK1 (CGUA_04875), garK2 (CGUA_08330).
  2-Phospho-D-glycerate <=> 3-Phospho-D-glycerate (R01518, EC 5.4.2.11). Catalysed by 2,3-bisphosphoglycerate-dependent phosphoglycerate mutase: gpmA (CGUA_01955).

Modules complete in this genome
  Serine biosynthesis, glycerate-3P => serine (M00020)
  Threonine biosynthesis, aspartate => homoserine => threonine (M00018)
  Glycine cleavage system (M00621)
